A KEGG organism pathway
Organism: Medicago truncatula (barrel medic) (Eukaryotes > Plants > Eudicots > Pea family)
The steps and any description are KEGG's general ones. This genome's genes are matched to them by orthology.

Reaction sequence 1
Step 1: 5-Phospho-alpha-D-ribose 1-diphosphate <=> 1-(5-Phospho-D-ribosyl)-ATP. 1-(5-Phospho-D-ribosyl)-ATP + Diphosphate <=> ATP + 5-Phospho-alpha-D-ribose 1-diphosphate (R01071, EC 2.4.2.17). Catalysed by ATP phosphoribosyltransferase: 11421591, 11438625.
Step 2: 1-(5-Phospho-D-ribosyl)-ATP => Phosphoribosyl-AMP. 1-(5-Phospho-D-ribosyl)-ATP + H2O <=> Phosphoribosyl-AMP + Diphosphate (R04035, EC 3.6.1.31). Catalysed by phosphoribosyl-AMP cyclohydrolase / phosphoribosyl-ATP pyrophosphohydrolase: 25498966.
Step 3: Phosphoribosyl-AMP => 5-(5-Phospho-D-ribosylaminoformimino)-1-(5-phosphoribosyl)-imidazole-4-carboxamide. Phosphoribosyl-AMP + H2O <=> 5-(5-Phospho-D-ribosylaminoformimino)-1-(5-phosphoribosyl)-imidazole-4-carboxamide (R04037, EC 3.5.4.19). Catalysed by phosphoribosyl-AMP cyclohydrolase / phosphoribosyl-ATP pyrophosphohydrolase: 25498966.
Step 4: 5-(5-Phospho-D-ribosylaminoformimino)-1-(5-phosphoribosyl)-imidazole-4-carboxamide <=> N-(5'-Phospho-D-1'-ribulosylformimino)-5-amino-1-(5''-phospho-D-ribosyl)-4-imidazolecarboxamide (R04640, EC 5.3.1.16). Catalysed by phosphoribosylformimino-5-aminoimidazole carboxamide ribotide isomerase: 11441829.
Step 5: N-(5'-Phospho-D-1'-ribulosylformimino)-5-amino-1-(5''-phospho-D-ribosyl)-4-imidazolecarboxamide => D-erythro-1-(Imidazol-4-yl)glycerol 3-phosphate. N-(5'-Phospho-D-1'-ribulosylformimino)-5-amino-1-(5''-phospho-D-ribosyl)-4-imidazolecarboxamide + L-Glutamine <=> D-erythro-1-(Imidazol-4-yl)glycerol 3-phosphate + 1-(5'-Phosphoribosyl)-5-amino-4-imidazolecarboxamide + L-Glutamate (R04558, EC 4.3.2.10). Catalysed by imidazole glycerol-phosphate synthase: 25488966.
Step 6: D-erythro-1-(Imidazol-4-yl)glycerol 3-phosphate => 3-(Imidazol-4-yl)-2-oxopropyl phosphate. D-erythro-1-(Imidazol-4-yl)glycerol 3-phosphate <=> 3-(Imidazol-4-yl)-2-oxopropyl phosphate + H2O (R03457, EC 4.2.1.19). Catalysed by imidazoleglycerol-phosphate dehydratase: 25485215.
Step 7: 3-(Imidazol-4-yl)-2-oxopropyl phosphate <=> L-Histidinol phosphate. L-Histidinol phosphate + 2-Oxoglutarate <=> 3-(Imidazol-4-yl)-2-oxopropyl phosphate + L-Glutamate (R03243, EC 2.6.1.9). Catalysed by histidinol-phosphate aminotransferase: 25495946.
Step 8: L-Histidinol phosphate => L-Histidinol. L-Histidinol phosphate + H2O <=> L-Histidinol + Orthophosphate (R03013, EC 3.1.3.15). Catalysed by inositol-phosphate phosphatase / L-galactose 1-phosphate phosphatase / histidinol-phosphatase: 11419457.
Step 9: L-Histidinol => L-Histidinal. L-Histidinol + NAD+ <=> L-Histidinal + NADH + H+ (R03012, EC 1.1.1.23). Catalysed by histidinol dehydrogenase: 11412251.
Step 10: L-Histidinal => L-Histidine. L-Histidinal + H2O + NAD+ <=> L-Histidine + NADH + H+ (R01163, EC 1.1.1.23). Catalysed by histidinol dehydrogenase: 11412251.

Further reactions
Imidazole-4-acetaldehyde => Imidazole-4-acetate. Imidazole-4-acetaldehyde + NAD+ + H2O <=> Imidazole-4-acetate + NADH + H+ (R04065, EC 1.2.1.3). Catalysed by aldehyde dehydrogenase (NAD+): 11411505, 11413753, 11433409, 11441005, 11443205, 25482459, 25489543, 25492569, 25501312; aldehyde dehydrogenase family 7 member A1: 11437741.
Carnosine => beta-Alanyl-N(pi)-methyl-L-histidine. S-Adenosyl-L-methionine + Carnosine <=> S-Adenosyl-L-homocysteine + beta-Alanyl-N(pi)-methyl-L-histidine (R02144, EC 2.1.1.22). Catalysed by carnosine N-methyltransferase: 25489621.

The pathway described above: Histidine metabolism - Medicago truncatula (barrel medic)
KEGG pathway mtr00340
Class: Metabolism > Amino acid metabolism

Modules complete in this genome
Histidine biosynthesis, PRPP => histidine (M00026)
